Tetrahydrofolate biosynthesis in Deinococcus soli (ex Cha et al. 2016)

Class: Cofactor biosynthesis. Proteins placed by automatic annotation (unreviewed entries).

Sub-pathway: 2-amino-4-hydroxy-6-hydroxymethyl-7,8-dihydropteridine diphosphate from 7,8-dihydroneopterin triphosphate
Step 3 of 4: dihydroneopterin aldolase (EC 4.1.2.25). Genes: SY84_11415 (A0A0F7JP92)
  7,8-dihydroneopterin = 6-hydroxymethyl-7,8-dihydropterin + glycolaldehyde [RHEA:10540]

Sub-pathway: 7,8-dihydrofolate from 2-amino-4-hydroxy-6-hydroxymethyl-7,8-dihydropteridine diphosphate and 4-aminobenzoate
Step 1 of 2: dihydropteroate synthase (EC 2.5.1.15). Genes: SY84_11410 (A0A0F7JV62)
  (7,8-dihydropterin-6-yl)methyl diphosphate + 4-aminobenzoate = 7,8-dihydropteroate + diphosphate [RHEA:19949]

Sub-pathway: 5,6,7,8-tetrahydrofolate from 7,8-dihydrofolate
Step 1 of 1: dihydrofolate reductase (EC 1.5.1.3). Genes: SY84_08965 (A0A0F7JQZ5)
  (6S)-5,6,7,8-tetrahydrofolate + NADP(+) = 7,8-dihydrofolate + NADPH + H(+) [RHEA:15009]

Not placed at a step:
Other members. Genes: SY84_11420 (A0A0F7JS30)
